Organism: Homo sapiens
Evidence: text mining, prediction, high-throughput screens or automatic expansion of pathway diagrams; not curated as such by hand

Text-mined or predicted regulation:
Transcription factors without a cited paper, each regulates transcription of [this gene product]: CEBPA, CTCF, ESR1, ETS1, FOXA1, HNF4A, MITF [PAZAR, DoRothEA confidence D]; ELF5, RFX5, SREBF1 [ReMap, DoRothEA confidence D]

Target: CNBD2
Identifier: Q96M20
Protein name: Cyclic nucleotide-binding domain-containing protein 2